One subsystem of cokagem C.okamuranus carotenoid curated, a genome-scale metabolic model of Cladosiphon okamuranus: 3 reactions and 6 genes.

1. pheophorbide a oxygenase
   2 a reduced ferredoxin [iron-sulfur] cluster + pheophorbide a + 2 H+ + oxygen -> epoxypheophorbide a + H2O + 2 an oxidized ferredoxin [iron-sulfur] cluster  (cytosol)
   Genes: (g4277.t1) or (g18954.t1) or (g18953.t1) or (g14625.t1) or (g3338.t1)

2. chlorophyll chlorophyllidohydrolase
   chlorophyll a + H2O -> phytol + H+ + chlorophyllide a  (cytosol)

3. RCC reductase
   2 a reduced ferredoxin [iron-sulfur] cluster + red chlorophyll catabolite + 2 H+ -> primary fluorescent chlorophyll catabolite + 2 an oxidized ferredoxin [iron-sulfur] cluster  (cytosol)
   Genes: g10932.t1

Genes: g4277.t1, g18954.t1, g18953.t1, g14625.t1, g3338.t1, g10932.t1

Subsystem: chlorophyll a degradation I